Lipid metabolism > galactolipid and sulfolipid biosynthesis > galactolipid galactosyltransferase (SFR2)
Beta vulgaris, MapMan bin assignment (PLAZA 5.0)

Identifier: 5.3.4
Parent bin: Lipid metabolism > galactolipid and sulfolipid biosynthesis

Genes assigned to this bin (1):
- EL10Ac3g05573
